TRNA-queuosine biosynthesis in Aerolutibacter ruishenii

Class: tRNA modification. Proteins placed by automatic annotation (unreviewed entries).

Member: preQ1 synthase (EC 1.7.1.13). Genes: queF (IP93_00560, A0A562M0U1)
  7-aminomethyl-7-carbaguanine + 2 NADP(+) = 7-cyano-7-carbaguanine + 2 NADPH + 3 H(+) [RHEA:13409]
Member: tRNA-guanosine(34) preQ1 transglycosylase (EC 2.4.2.29). Genes: tgt (IP93_01747, A0A562LSP0)
  7-aminomethyl-7-carbaguanine + guanosine(34) in tRNA = 7-aminomethyl-7-carbaguanosine(34) in tRNA + guanine [RHEA:24104]
Member: S-adenosylmethionine:tRNA ribosyltransferase-isomerase (EC 2.4.99.17). Genes: queA (IP93_01748, A0A562LSZ4)
  7-aminomethyl-7-carbaguanosine(34) in tRNA + S-adenosyl-L-methionine = epoxyqueuosine(34) in tRNA + adenine + L-methionine + 2 H(+) [RHEA:32155]
Member: epoxyqueuosine reductase (EC 1.17.99.6). Genes: queG (IP93_00884, A0A562LY98)
  epoxyqueuosine(34) in tRNA + AH2 = queuosine(34) in tRNA + A + H2O [RHEA:32159]
